Glycolysis in Serratia marcescens sub marcescens Db11

Genome GCF_000513215.1 (Gammaproteobacteria); 14 of 18 orthologous groups present.

- Glk, Glucokinase (COG0837; EC 2.7.1.2): SMDB11_RS13880 (WP_025303754.1, 320 aa)
- Pgi, Glucose-6-phosphate isomerase (COG0166; EC 5.3.1.9): SMDB11_RS18505 (WP_025304468.1, 548 aa)
- OxdD, Oxalate decarboxylase/archaeal phosphoglucose isomerase (COG2140; EC 5.3.1.9): SMDB11_RS07925 (WP_025302754.1, 389 aa)
- PfkA, 6-phosphofructokinase, ATP- or PPi-dependent (COG0205; EC 2.7.1.11;EC 2.7.1.90): SMDB11_RS20020 (WP_004931116.1, 320 aa)
- RbsK, 6-phosphofructokinase, ribokinase family (COG0524; EC 2.7.1.11): SMDB11_RS01940 (WP_025301797.1, 434 aa), SMDB11_RS16335 (WP_025304128.1, 308 aa), SMDB11_RS17240 (WP_025304277.1, 308 aa), SMDB11_RS17330 (WP_025304295.1, 310 aa), SMDB11_RS19370 (WP_025304577.1, 643 aa), SMDB11_RS19710 (WP_025304636.1, 310 aa), SMDB11_RS20420 (WP_025304728.1, 308 aa), SMDB11_RS20725 (WP_025304772.1, 321 aa)
- Fba, Fructose bisphosphate aldolase, class II (COG0191; EC 4.1.2.13): SMDB11_RS09035 (WP_025302961.1, 284 aa), SMDB11_RS16605 (WP_025304179.1, 359 aa)
- FbaB, Fructose bisphosphate aldolase, class IA (COG1830; EC 4.1.2.13): SMDB11_RS06120 (WP_025302464.1, 280 aa), SMDB11_RS14655 (WP_025303873.1, 349 aa)
- TpiA, Triosephosphate isomerase (COG0149; EC 5.3.1.1): SMDB11_RS20010 (WP_004931113.1, 255 aa)
- GapA, Glyceraldehyde-3-phosphate dehydrogenase (COG0057; EC 1.2.1.12): SMDB11_RS09885 (WP_004932222.1, 331 aa), SMDB11_RS11790 (WP_025303396.1, 336 aa), SMDB11_RS16615 (WP_004931582.1, 338 aa)
- Pgk, 3-phosphoglycerate kinase (COG0126; EC 2.7.2.3): SMDB11_RS16610 (WP_025160206.1, 387 aa)
- GpmA, Phosphoglycerate mutase, BPG-dependent (COG0588; EC 5.4.2.11): SMDB11_RS02700 (WP_004939834.1, 250 aa)
- GpmI, Phosphoglycerate mutase, BPG-independent (COG0696; EC 5.4.2.12): SMDB11_RS20085 (WP_025304679.1, 514 aa)
- Eno, Enolase (COG0148; EC 4.2.1.11): SMDB11_RS00535 (WP_025301599.1, 431 aa), SMDB11_RS08365 (WP_025302832.1, 427 aa)
- PykF, Pyruvate kinase (COG0469; EC 2.7.1.40): SMDB11_RS07250 (WP_025302649.1, 470 aa), SMDB11_RS10085 (WP_004932339.1, 480 aa)
Not found in this genome: Hxk (COG5026), Pfk2 (COG4809), Fba1 (COG3588), ApgM (COG3635)
